Histidine metabolism - Enterobacter soli
KEGG pathway eas00340
Organism: Enterobacter soli (Prokaryotes > Bacteria > Enterobacteria > Enterobacter)
Derived from the reference map by orthology, which does not show that the pathway is active here.
Class: Metabolism > Amino acid metabolism

Histidine biosynthesis, PRPP => histidine (module M00026, complete in this genome):
1. 5-Phospho-alpha-D-ribose 1-diphosphate <=> 1-(5-Phospho-D-ribosyl)-ATP. 1-(5-Phospho-D-ribosyl)-ATP + Diphosphate <=> ATP + 5-Phospho-alpha-D-ribose 1-diphosphate (R01071, EC 2.4.2.17). Catalysed by ATP phosphoribosyltransferase: Entas_2786.
2. 1-(5-Phospho-D-ribosyl)-ATP => Phosphoribosyl-AMP. 1-(5-Phospho-D-ribosyl)-ATP + H2O <=> Phosphoribosyl-AMP + Diphosphate (R04035, EC 3.6.1.31). Catalysed by phosphoribosyl-AMP cyclohydrolase / phosphoribosyl-ATP pyrophosphohydrolase: Entas_2793.
3. Phosphoribosyl-AMP => 5-(5-Phospho-D-ribosylaminoformimino)-1-(5-phosphoribosyl)-imidazole-4-carboxamide. Phosphoribosyl-AMP + H2O <=> 5-(5-Phospho-D-ribosylaminoformimino)-1-(5-phosphoribosyl)-imidazole-4-carboxamide (R04037, EC 3.5.4.19). Catalysed by phosphoribosyl-AMP cyclohydrolase / phosphoribosyl-ATP pyrophosphohydrolase: Entas_2793.
4. 5-(5-Phospho-D-ribosylaminoformimino)-1-(5-phosphoribosyl)-imidazole-4-carboxamide <=> N-(5'-Phospho-D-1'-ribulosylformimino)-5-amino-1-(5''-phospho-D-ribosyl)-4-imidazolecarboxamide (R04640, EC 5.3.1.16). Catalysed by phosphoribosylformimino-5-aminoimidazole carboxamide ribotide isomerase: Entas_2791.
5. N-(5'-Phospho-D-1'-ribulosylformimino)-5-amino-1-(5''-phospho-D-ribosyl)-4-imidazolecarboxamide => D-erythro-1-(Imidazol-4-yl)glycerol 3-phosphate. N-(5'-Phospho-D-1'-ribulosylformimino)-5-amino-1-(5''-phospho-D-ribosyl)-4-imidazolecarboxamide + L-Glutamine <=> D-erythro-1-(Imidazol-4-yl)glycerol 3-phosphate + 1-(5'-Phosphoribosyl)-5-amino-4-imidazolecarboxamide + L-Glutamate (R04558, EC 4.3.2.10). Catalysed by imidazole glycerol-phosphate synthase subunit HisF: Entas_2792; imidazole glycerol-phosphate synthase subunit HisH: Entas_2790.
6. D-erythro-1-(Imidazol-4-yl)glycerol 3-phosphate => 3-(Imidazol-4-yl)-2-oxopropyl phosphate. D-erythro-1-(Imidazol-4-yl)glycerol 3-phosphate <=> 3-(Imidazol-4-yl)-2-oxopropyl phosphate + H2O (R03457, EC 4.2.1.19). Catalysed by imidazoleglycerol-phosphate dehydratase / histidinol-phosphatase: Entas_2789.
7. 3-(Imidazol-4-yl)-2-oxopropyl phosphate <=> L-Histidinol phosphate. L-Histidinol phosphate + 2-Oxoglutarate <=> 3-(Imidazol-4-yl)-2-oxopropyl phosphate + L-Glutamate (R03243, EC 2.6.1.9). Catalysed by histidinol-phosphate aminotransferase: Entas_2788.
8. L-Histidinol phosphate => L-Histidinol. L-Histidinol phosphate + H2O <=> L-Histidinol + Orthophosphate (R03013, EC 3.1.3.15). Catalysed by imidazoleglycerol-phosphate dehydratase / histidinol-phosphatase: Entas_2789.
9. L-Histidinol => L-Histidinal. L-Histidinol + NAD+ <=> L-Histidinal + NADH + H+ (R03012, EC 1.1.1.23). Catalysed by histidinol dehydrogenase: Entas_2787.
10. L-Histidinal => L-Histidine. L-Histidinal + H2O + NAD+ <=> L-Histidine + NADH + H+ (R01163, EC 1.1.1.23). Catalysed by histidinol dehydrogenase: Entas_2787.

Histidine degradation, histidine => N-formiminoglutamate => glutamate (module M00045, complete in this genome):
1. L-Histidine => Urocanate. L-Histidine <=> Urocanate + Ammonia (R01168, EC 4.3.1.3). Catalysed by histidine ammonia-lyase: Entas_1245.
2. Urocanate => 4-Imidazolone-5-propanoate. 4-Imidazolone-5-propanoate <=> Urocanate + H2O (R02914, EC 4.2.1.49). Catalysed by urocanate hydratase: Entas_1244.
3. 4-Imidazolone-5-propanoate => N-Formimino-L-glutamate. 4-Imidazolone-5-propanoate + H2O <=> N-Formimino-L-glutamate (R02288, EC 3.5.2.7). Catalysed by imidazolonepropionase: Entas_1241.
4. N-Formimino-L-glutamate => N-Formyl-L-glutamate. Reaction R02286. No gene is listed for this step.
5. N-Formyl-L-glutamate => L-Glutamate. Reaction R00525. No gene is listed for this step.
Alternative to steps 4-5: N-Formimino-L-glutamate => L-Glutamate. N-Formimino-L-glutamate + H2O <=> L-Glutamate + Formamide (R02285, EC 3.5.3.8). Catalysed by formiminoglutamase: Entas_1242.

Further reactions:
L-Glutamate + L-Cysteine => gamma-L-Glutamyl-L-cysteine. ATP + L-Glutamate + L-Cysteine <=> ADP + Orthophosphate + gamma-L-Glutamyl-L-cysteine (R00894, EC 6.3.2.2). Catalysed by glutamate---cysteine ligase: Entas_3400.
Imidazole-4-acetaldehyde => Imidazole-4-acetate. Imidazole-4-acetaldehyde + NAD+ + H2O <=> Imidazole-4-acetate + NADH + H+ (R04065, EC 1.2.1.3). Catalysed by aldehyde dehydrogenase (NAD+): Entas_0509.

Compounds on the reference map, across all species:
L-Glutamate; 2-Oxoglutarate; L-Aspartate; 5-Phospho-alpha-D-ribose 1-diphosphate; L-Histidine; Carnosine; Histamine; N-Formimino-L-glutamate; Urocanate; L-Histidinol; N-Formyl-L-aspartate; N-Formyl-L-glutamate; L-Histidinol phosphate; N(pi)-Methyl-L-histidine; beta-Alanyl-N(pi)-methyl-L-histidine; 3-(Imidazol-4-yl)-2-oxopropyl phosphate; L-Histidinal; 1-(5-Phospho-D-ribosyl)-ATP; Phosphoribosyl-AMP; Imidazole-4-acetate; Imidazol-5-yl-pyruvate; N-Formimino-L-aspartate; 4-Imidazolone-5-propanoate; 1-(5-Phosphoribosyl)imidazole-4-acetate; D-erythro-1-(Imidazol-4-yl)glycerol 3-phosphate; 1-(5'-Phosphoribosyl)-5-amino-4-imidazolecarboxamide; 5-(5-Phospho-D-ribosylaminoformimino)-1-(5-phosphoribosyl)-imidazole-4-carboxamide; N-(5'-Phospho-D-1'-ribulosylformimino)-5-amino-1-(5''-phospho-D-ribosyl)-4-imidazolecarboxamide; N-Methylhistamine; Imidazole-4-acetaldehyde; (1-Ribosylimidazole)-4-acetate; 4-Imidazolone-5-acetate; 4-(beta-Acetylaminoethyl)imidazole; Hydantoin-5-propionate; Imidazole lactate; Ergothioneine; Thiourocanic acid; 4-Oxoglutaramate; Hercynine; Methylimidazole acetaldehyde; Methylimidazoleacetic acid; N-Carbamyl-L-glutamate; Isoglutamine; Formylisoglutamine; Dihydrourocanate; S-(Hercyn-2-yl)-L-cysteine S-oxide; gamma-L-Glutamyl-S-(hercyn-2-yl)-L-cysteine S-oxide

Modules complete in this genome:
Histidine biosynthesis, PRPP => histidine (M00026)
Histidine degradation, histidine => N-formiminoglutamate => glutamate (M00045)

Related pathways:
Pentose phosphate pathway; Purine metabolism; Alanine, aspartate and glutamate metabolism
